CCR9
Organism: Homo sapiens
Evidence: text mining, prediction, high-throughput screens or automatic expansion of pathway diagrams; not curated as such by hand
Identifier: P51686
Protein name: C-C chemokine receptor type 9

Text-mined or predicted regulation:
BATF (Basic leucine zipper transcriptional factor ATF-like) induces transcription of CCR9 [ENCODE-proximal, ExTRI; PMID 23460729]
NFATC1 (Nuclear factor of activated T-cells, cytoplasmic 1) induces transcription of CCR9 [ExTRI; PMID 21148038]
NFATC2 (Nuclear factor of activated T-cells, cytoplasmic 2) induces transcription of CCR9 [ExTRI; PMID 21148038]
Transcription factors without a cited paper, each regulates transcription of CCR9: GATA3, SPI1 [PAZAR, DoRothEA confidence D]